Pyridoxal phosphate biosynthesis in Lutibacter profundi LP1

Genome GCF_001543325.1 (Bacteroidota); 4 of 8 orthologous groups present.

- dxs, Deoxyxylulose-5-phosphate synthase (COG1154; EC 2.2.1.7): Lupro_RS07995 (WP_068208429.1, 589 aa)
  D-glyceraldehyde 3-phosphate + pyruvate + H(+) = 1-deoxy-D-xylulose 5-phosphate + CO2
- pdxA, 4-hydroxy-L-threonine phosphate dehydrogenase PdxA (COG1995; EC 1.1.1.262): Lupro_RS10235 (WP_179945743.1, 350 aa)
  4-(phosphooxy)-L-threonine + NAD(+) = 3-amino-2-oxopropyl phosphate + CO2 + NADH
- pdxJ, Pyridoxine 5'-phosphate synthase PdxJ (COG0854; EC 2.6.99.2): Lupro_RS06610 (WP_068207646.1, 242 aa)
  3-amino-2-oxopropyl phosphate + 1-deoxy-D-xylulose 5-phosphate = pyridoxine 5'-phosphate + phosphate + 2 H2O + H(+)
- pdxH, Pyridoxine/pyridoxamine 5'-phosphate oxidase (COG0259; EC 1.4.3.5): Lupro_RS12435 (WP_068210907.1, 215 aa)
  (1) pyridoxamine 5'-phosphate + O2 + H2O = pyridoxal 5'-phosphate + H2O2 + NH4(+). (2) pyridoxine 5'-phosphate + O2 = pyridoxal 5'-phosphate + H2O2
Not found in this genome: PdxB (COG1052), pdxK (COG2240), SNZ1 (COG0214), SNZ2 (COG0311)
